UMP biosynthesis via de novo pathway in Neisseria elongata subsp. glycolytica ATCC 29315

Class: Pyrimidine metabolism. Proteins placed by automatic annotation (unreviewed entries).

Sub-pathway: (S)-dihydroorotate from bicarbonate
Step 1 of 3: carbamoyl-phosphate synthase (glutamine-hydrolyzing) (EC 6.3.5.5); glutaminase (EC 3.5.1.2). Genes: carA (NELON_02575, D4DMR4)
  hydrogencarbonate + L-glutamine + 2 ATP + H2O = carbamoyl phosphate + L-glutamate + 2 ADP + phosphate + 2 H(+) [RHEA:18633]
  L-glutamine + H2O = L-glutamate + NH4(+) [RHEA:15889]
Step 1 of 3: carbamoyl-phosphate synthase (glutamine-hydrolyzing) (EC 6.3.5.5); carbamoyl-phosphate synthase (ammonia) (EC 6.3.4.16). Genes: carB (NELON_03630, D4DQT7)
  hydrogencarbonate + L-glutamine + 2 ATP + H2O = carbamoyl phosphate + L-glutamate + 2 ADP + phosphate + 2 H(+) [RHEA:18633]
  hydrogencarbonate + NH4(+) + 2 ATP = carbamoyl phosphate + 2 ADP + phosphate + 2 H(+) [RHEA:18029]
Step 2 of 3: aspartate carbamoyltransferase (EC 2.1.3.2). Genes: pyrB (NELON_01175, A0A0B5CM35)
  carbamoyl phosphate + L-aspartate = N-carbamoyl-L-aspartate + phosphate + H(+) [RHEA:20013]
Step 3 of 3: dihydroorotase (EC 3.5.2.3). Genes: pyrC (NELON_09840, A0A0B5CP56)
  (S)-dihydroorotate + H2O = N-carbamoyl-L-aspartate + H(+) [RHEA:24296]

Sub-pathway: orotate from (S)-dihydroorotate (quinone route)
Step 1 of 1: dihydroorotate dehydrogenase (quinone) (EC 1.3.5.2). Genes: pyrD (NELON_11470, D4DM03)
  (S)-dihydroorotate + a quinone = orotate + a quinol [RHEA:30187]

Sub-pathway: UMP from orotate
Step 1 of 2: orotate phosphoribosyltransferase (EC 2.4.2.10). Genes: pyrE (NELON_09085, D4DPK5)
  orotidine 5'-phosphate + diphosphate = orotate + 5-phospho-alpha-D-ribose 1-diphosphate [RHEA:10380]
Step 2 of 2: orotidine-5'-phosphate decarboxylase (EC 4.1.1.23). Genes: pyrF (NELON_07260, D4DPW5)
  orotidine 5'-phosphate + H(+) = UMP + CO2 [RHEA:11596]
